AMP biosynthesis via de novo pathway in Porphyromonas catoniae ATCC 51270

Class: Purine metabolism. Proteins placed by automatic annotation (unreviewed entries).

Sub-pathway: AMP from IMP
Step 1 of 2: adenylosuccinate synthase (EC 6.3.4.4). Genes: purA (HMPREF0636_1423, Z4WWP8)
  IMP + L-aspartate + GTP = N(6)-(1,2-dicarboxyethyl)-AMP + GDP + phosphate + 2 H(+) [RHEA:15753]
Step 2 of 2: adenylosuccinate lyase (EC 4.3.2.2). Genes: purB (HMPREF0636_0911, Z4WT65)
  (2S)-2-[5-amino-1-(5-phospho-beta-D-ribosyl)imidazole-4-carboxamido]succinate = 5-amino-1-(5-phospho-beta-D-ribosyl)imidazole-4-carboxamide + fumarate [RHEA:23920]
  N(6)-(1,2-dicarboxyethyl)-AMP = fumarate + AMP [RHEA:16853]
